# Protein export - Anolis sagrei ordinatus (Brown anole)
KEGG pathway asao03060
Organism: Anolis sagrei ordinatus (Brown anole) (Eukaryotes > Animals > Reptiles > Squamata)
Projected from a reference pathway through KEGG orthologs, so not all of it need apply to this organism.
Class: Genetic Information Processing > Folding, sorting and degradation

## Genes
  GET3 (132768746): ATPase GET3 [K01551; EC 7.3.2.7, 7.3.-.-]
  SRP14 (132765894): signal recognition particle subunit SRP14 [K03104]
  SRP19 (132767203): signal recognition particle subunit SRP19 [K03105]
  SRP54 (132765078): signal recognition particle subunit SRP54 isoform X1 [K03106; EC 3.6.5.4]
  SRP68 (132768592): signal recognition particle subunit SRP68 [K03107]
  SRP72 (132767583): signal recognition particle subunit SRP72 [K03108]
  SRP9 (132761374): signal recognition particle subunit SRP9 [K03109]
  SEC61G (132778523): protein transport protein Sec61 subunit gamma [K07342]
  SEC61B (132778485): protein transport protein Sec61 subunit beta [K09481]
  HSPA5 (132763692): endoplasmic reticulum chaperone BiP [K09490; EC 5.6.1.10]
  SEC63 (132760845): translocation protein SEC63 [K09540]
  IMMP1L (132769369): mitochondrial inner membrane protease subunit 1 [K09647; EC 3.4.21.-]
  IMMP2L (132775388): mitochondrial inner membrane protease subunit 2 [K09648; EC 3.4.21.-]
  SEC61A1 (132769320): protein transport protein Sec61 subunit alpha [K10956]
  SEC62 (132770517): translocation protein SEC62 [K12275]
  SPCS1 (132769191): signal peptidase complex subunit 1 [K12946; EC 3.4.-.-]
  SPCS2 (132772318): signal peptidase complex subunit 2 [K12947; EC 3.4.-.-]
  132779201: signal peptidase complex subunit 2 [K12947; EC 3.4.-.-]
  SPCS3 (132776720): signal peptidase complex subunit 3 [K12948; EC 3.4.-.-]
  SEC11A (132762395): signal peptidase complex catalytic subunit SEC11A isoform X1 [K13280; EC 3.4.21.89]
  SEC11C (132766899): signal peptidase complex catalytic subunit SEC11C [K13280; EC 3.4.21.89]
  SRPRA (132782296): signal recognition particle receptor subunit alpha [K13431]
  SGTA (132780867): small glutamine-rich tetratricopeptide repeat-containing protein alpha [K16365]
  GET1 (132771843): guided entry of tail-anchored proteins factor 1 [K22384]
  GET4 (132780023): Golgi to ER traffic protein 4 [K23387]
  UBL4A (132767878): ubiquitin-like protein 4 [K23388]
  UBL4B (132772671): ubiquitin-like protein 4 [K23388]
  132765689: large proline-rich protein BAG6 [K23390]
  TMEM208 (132783245): transmembrane protein 208 isoform X1 [K27164]
